MapMan bin: Protein degradation > peptide tagging > Ubiquitin (UBQ)-anchor addition (ubiquitylation) > UBQ-ligase E3 activities > U-Box E3 ligase activities > PUB-type
Species: Arabidopsis thaliana
Database: MapMan bin assignment (Mercator4 X4, Ensembl Plants 39)
Identifier: 19.4.1.5.2.1
Parent bin: Protein degradation > peptide tagging > Ubiquitin (UBQ)-anchor addition (ubiquitylation) > UBQ-ligase E3 activities > U-Box E3 ligase activities

Genes assigned to this bin (17):
AT1G23030 AT5G40140 PUB9 AT1G68940 PUB43 AT5G09800 PUB39 PUB19 AT5G62560 AT5G67340 CMPG2 SAUL1 PUB18 PUB29 PUB38 PUB12 AT1G71020
